Prostaglandin biosynthesis in Chrysemys picta bellii

Class: Lipid metabolism. Proteins placed by automatic annotation (unreviewed entries).

Member: prostaglandin-E synthase (EC 5.3.99.3). Genes: PTGES2 (A0A8C3IKR2)
  prostaglandin H2 = prostaglandin E2 [RHEA:12893]
  prostaglandin H2 = (12S)-hydroxy-(5Z,8E,10E)-heptadecatrienoate + malonaldehyde [RHEA:48644]
Member. Genes: PTGS1 (A0A8C3FSF4)
  (9Z,12Z)-octadecadienoate + AH2 + O2 = (13S)-hydroxy-(9Z,11E)-octadecadienoate + A + H2O [RHEA:75451]
  (9Z,12Z)-octadecadienoate + AH2 + O2 = (13R)-hydroxy-(9Z,11E)-octadecadienoate + A + H2O [RHEA:75455]
  (9Z,12Z)-octadecadienoate + AH2 + O2 = (9R)-hydroxy-(10E,12Z)-octadecadienoate + A + H2O [RHEA:75447]
  (9Z,12Z)-octadecadienoate + AH2 + O2 = (9S)-hydroxy-(10E,12Z)-octadecadienoate + A + H2O [RHEA:75459]
Member. Genes: PTGS2 (A0A8C3HHS7)
  (9Z,12Z)-octadecadienoate + AH2 + O2 = (9S)-hydroxy-(10E,12Z)-octadecadienoate + A + H2O [RHEA:75459]
  (9Z,12Z)-octadecadienoate + AH2 + O2 = (9R)-hydroxy-(10E,12Z)-octadecadienoate + A + H2O [RHEA:75447]
  (9Z,12Z)-octadecadienoate + AH2 + O2 = (13S)-hydroxy-(9Z,11E)-octadecadienoate + A + H2O [RHEA:75451]
  (9Z,12Z)-octadecadienoate + AH2 + O2 = (13R)-hydroxy-(9Z,11E)-octadecadienoate + A + H2O [RHEA:75455]
